L-serine biosynthesis in Neoroseomonas marina

Class: Amino-acid biosynthesis. Proteins placed by automatic annotation (unreviewed entries).

Sub-pathway: L-serine from 3-phospho-D-glycerate
Step 1 of 3: phosphoglycerate dehydrogenase (EC 1.1.1.95). Genes: GWK16_14970 (A0A848EGH2)
  (2R)-3-phosphoglycerate + NAD(+) = 3-phosphooxypyruvate + NADH + H(+) [RHEA:12641]
Step 1 of 3: phosphoglycerate dehydrogenase (EC 1.1.1.95); 2-oxoglutarate reductase (EC 1.1.1.399). Genes: serA (GWK16_22625, A0A848EI31)
  (2R)-3-phosphoglycerate + NAD(+) = 3-phosphooxypyruvate + NADH + H(+) [RHEA:12641]
  (R)-2-hydroxyglutarate + NAD(+) = 2-oxoglutarate + NADH + H(+) [RHEA:49612]
Step 2 of 3: phosphoserine transaminase (EC 2.6.1.52). Genes: GWK16_14975 (A0A848EGP9)
  O-phospho-L-serine + 2-oxoglutarate = 3-phosphooxypyruvate + L-glutamate [RHEA:14329]
Step 3 of 3: phosphoserine phosphatase (EC 3.1.3.3). Genes: serB (GWK16_22845, A0A848EHI2)
  O-phospho-D-serine + H2O = D-serine + phosphate [RHEA:24873]
  O-phospho-L-serine + H2O = L-serine + phosphate [RHEA:21208]
